abscisic acid biosynthesis

Organism: Zea mays CML52
Source: MaizeGDB_E2P2_CML52 E2P2 pathway table (computationally predicted pathway/genome database)

Identifier: PWY-695
Synonyms: ABA synthesis
Pathway class: Abscisic Acid Biosynthesis
Linked pathways: 2-cis-abscisate -> abscisic acid degradation to phaseic acid -> abscisic acid degradation by glucosylation
Expected taxonomic range: Embryophyta
Evidence in the reference record: experimental
References: PMID 15862093, 12692318

Summary (from the reference record of this pathway):
Abscisic acid was initially thought to induce abscission of leaves. Now, however, abscission is known to be regulated by ethylene. Accumulation of ABA during seed development has been associated with maturation of the seed, development of desiccation tolerance and suppression of vivipary. Rapid increases of ABA has also been linked to water stress-induced closure of stomata. (Buchanan et al, Biochemistry and Molecular Biology of Plants).

Reactions in order:
1. violaxanthin => trans-neoxanthin (EC 5.3.99.9; RXN1F-155)
   no enzyme is linked to this step in the database
2. trans-neoxanthin => 9'-cis-neoxanthin (EC 5.2.1; RXN-8074)
   no enzyme is linked to this step in the database
3. 9'-cis-neoxanthin + dioxygen => 2-cis,4-trans-xanthoxin + (3S,5R,6R)-3,5-dihydroxy-6,7-didehydro-5,6-dihydro-12'-apo-β-caroten-12'-al (EC 1.13.11.51; RXN-698)
   enzyme: 9-cis-epoxycarotenoid dioxygenase, encoded by Zm00019ab031640, Zm00019ab049300, Zm00019ab114060, Zm00019ab128750, Zm00019ab178050, Zm00019ab208620, Zm00019ab241850, Zm00019ab286040, Zm00019ab286050, Zm00019ab288010, Zm00019ab295910, Zm00019ab297710, Zm00019ab319760, Zm00019ab362610, Zm00019ab363200, Zm00019ab395490
4. 2-cis,4-trans-xanthoxin + NAD+ => (+)-cis-abscisic aldehyde + NADH + H+ (EC 1.1.1.288; 1.1.1.288-RXN)
   enzyme: xanthoxin dehydrogenase, encoded by Zm00019ab014370, Zm00019ab160950, Zm00019ab202290, Zm00019ab383000
5. (+)-cis-abscisic aldehyde + H2O + dioxygen => H+ + 2-cis-abscisate + hydrogen peroxide (EC 1.2.3.14; 1.2.3.14-RXN)
   no enzyme is linked to this step in the database

Genes (20): Zm00019ab031640, Zm00019ab049300, Zm00019ab114060, Zm00019ab128750, Zm00019ab178050, Zm00019ab208620, Zm00019ab241850, Zm00019ab286040, Zm00019ab286050, Zm00019ab288010, Zm00019ab295910, Zm00019ab297710, Zm00019ab319760, Zm00019ab362610, Zm00019ab363200, Zm00019ab395490, Zm00019ab014370, Zm00019ab160950, Zm00019ab202290, Zm00019ab383000
